Thiamine metabolism in Pongo abelii
Subsystem of 9601 (GEMsforTrophicLevels), a genome-scale metabolic model of Pongo abelii. It holds 7 reactions and 6 genes.

- H2O + thiamin-PP => H+ + Pi + thiamin-P in the mitochondria. HMR_8744, encoded by ENSPPYG00000000108.
- ATP + thiamin => AMP + H+ + thiamin-PP in the cytosol. HMR_4204 (EC 2.7.6.2), encoded by TPK1.
- ATP + thiamin-PP => ADP + thiamin-PPP in the cytosol. HMR_4206 (EC 2.7.6.2), encoded by TPK1.
- H2O + thiamin-PPP => H+ + Pi + thiamin-PP in the cytosol. HMR_4207 (EC 3.6.1.28), encoded by THTPA.
- H2O + thiamin-PP => H+ + Pi + thiamin-P in the cytosol. HMR_4208 (EC 3.6.1.15), encoded by ENSPPYG00000000108.
- H2O + thiamin-P => Pi + thiamin in the cytosol. HMR_8748, no gene assigned.
- H+ + pyruvate + thiamin-PP => 2-(alpha-hydroxyethyl)thiamine-diphosphate + CO2 in the cytosol. HMR_8746 (EC 1.2.4.1), encoded by (PDHB and PDHA1) or (PDHB and PDHA2).